DNA replication in Pontibacillus chungwhensis BH030062

Class: Genetic information processing. Proteins placed by automatic annotation (unreviewed entries).

Member: ribonucleoside-diphosphate reductase (EC 1.17.4.1). Genes: N780_05170 (A0A0A2UV12), N780_05165 (A0A0A2V9E3)
  a 2'-deoxyribonucleoside 5'-diphosphate + [thioredoxin]-disulfide + H2O = a ribonucleoside 5'-diphosphate + [thioredoxin]-dithiol [RHEA:23252]
